Organism: Chenopodium quinoa
Source: MapMan bin assignment (PLAZA 5.0)

Genes assigned to this bin (2):
- LOC110699635 (UDP-D-apiose/UDP-D-xylose synthase 2-like)
- LOC110731808 (UDP-D-apiose/UDP-D-xylose synthase 2)

MapMan bin: Carbohydrate metabolism > nucleotide sugar biosynthesis > UDP-D-xylose biosynthesis > UDP-D-apiose / UPD-D-xylose synthetase
Identifier: 3.13.5.2
Parent bin: Carbohydrate metabolism > nucleotide sugar biosynthesis > UDP-D-xylose biosynthesis
